Protein lipoylation via endogenous pathway in Arenimonas fontis

Class: Protein modification. Proteins placed by automatic annotation (unreviewed entries).

Sub-pathway: protein N(6)-(lipoyl)lysine from octanoyl-[acyl-carrier-protein]
Step 1 of 2: lipoyl(octanoyl) transferase (EC 2.3.1.181). Genes: lipB (F0415_11595, A0A5B2Z9X4)
  octanoyl-[ACP] + L-lysyl-[protein] = N(6)-octanoyl-L-lysyl-[protein] + holo-[ACP] + H(+) [RHEA:17665]
Step 2 of 2: lipoyl synthase (EC 2.8.1.8). Genes: lipA (F0415_11600, A0A5B2Z8U7)
  [[Fe-S] cluster scaffold protein carrying a second [4Fe-4S](2+) cluster] + N(6)-octanoyl-L-lysyl-[protein] + 2 oxidized [2Fe-2S]-[ferredoxin] + 2 S-adenosyl-L-methionine + 4 H(+) = [[Fe-S] cluster scaffold protein] + N(6)-[(R)-dihydrolipoyl]-L-lysyl-[protein] + 4 Fe(3+) + 2 hydrogen sulfide + 2 5'-deoxyadenosine + 2 L-methionine + 2 reduced [2Fe-2S]-[ferredoxin] [RHEA:16585]
